L-methionine biosynthesis via salvage pathway in Nitrospirillum iridis

Class: Amino-acid biosynthesis. Proteins placed by automatic annotation (unreviewed entries).

Sub-pathway: L-methionine from S-methyl-5-thio-alpha-D-ribose 1-phosphate
Step 1 of 6: S-methyl-5-thioribose-1-phosphate isomerase (EC 5.3.1.23). Genes: mtnA (FHS74_005513, A0A7X0B5B3)
  5-(methylsulfanyl)-alpha-D-ribose 1-phosphate = 5-(methylsulfanyl)-D-ribulose 1-phosphate [RHEA:19989]
  5-deoxy-alpha-D-ribose 1-phosphate = 5-deoxy-D-ribulose 1-phosphate [RHEA:61296]

Not placed at a step:
Other members. Genes: FHS74_004480 (A0A7X0EGS5)
